Tryptophan metabolism in Peptidiphaga gingivicola
Subsystem of 1823756.4 (emmamglass/ProbioticsAndWomensHealth), a genome-scale metabolic model of Peptidiphaga gingivicola. It holds 8 reactions and 8 genes.
The model file names no subsystems; reactions are grouped by the subsystem or pathway that their identifiers have in BiGG, VMH, KEGG or MetaCyc, so a group may be only a fragment of its pathway.
Gene identifiers with a prefix, such as vei:Veis_0353, appear to be sequence matches in KEGG and can belong to other species.

1. Indole Acetamide Hydrolase (rxn38702_c), EC 3.5.1.4
   Indole-3-acetamide + H2O => Indoleacetate + NH3  (cytosol)
   Genes: vei:Veis_0353 or lagg:B0E33_10030 or acq:AM609_11145

2. 2-Aminomuconate Aminohydrolase (rxn02743_c), EC 3.5.99.5
   o-Aminomuconate + H2O => 4-Oxalocrotonate + NH3  (cytosol)
   Genes: sufl:FIL70_14010

3. Acetyl-CoA:aralkylamine N-acetyltransferase (rxn02084_c), EC 2.3.1.87
   Serotonin + Acetyl-CoA => N-Acetylserotonin + CoA + H+  (cytosol)
   Genes: dto:TOL2_C19160

4. Hydorogen-peroxide:hydrogen-peroxide oxidoreductase (rxn11962_c), EC 1.11.1.21, 1.11.1.6
   2 3-Hydroxyanthranilate + 4 O2 => 2 O2- + Cinnavalininate + 2 H2O2 + 2 H+  (cytosol)
   Genes: rsa:RSal33209_0845

5. Arylformamidase (rxn34212_c), EC 3.5.1.9
   N-Formylkynurenine + H2O <=> L-Kynurenine + Formate + H+  (cytosol)
   Genes: flh:EJ997_07835

6. Aryl-formylamine amidohydrolase (rxn03362_c), EC 3.5.1.9
   5-Hydroxy-N-formylkynurenine + H2O <=> 5-Hydroxykynurenine + Formate + H+  (cytosol)
   Genes: flh:EJ997_07835

7. N-Formylanthranilate amidohydrolase (rxn00729_c), EC 3.5.1.9
   Formylanthranilate + H2O <=> Formate + H+ + Anthranilate  (cytosol)
   Genes: flh:EJ997_07835

8. 2-Oxoadipate Dehydrogenase Complex (rxn33618_c), EC 1.2.4.2, 1.8.1.4, 2.3.1.61
   NAD + CoA + 2-Oxoadipate <=> Glutaryl-CoA + NADH + CO2  (cytosol)
   Genes: flh:EJ997_07065